Phosphate and sulfur in Halioglobus pacificus RR3 57
Subsystem of EMBL GEMs Halioglobus pacificus RR3 57, a genome-scale metabolic model of Halioglobus pacificus RR3 57. It holds 4 reactions and 1 gene.
The model file names no subsystems; reactions are grouped by the subsystem or pathway that their identifiers have in BiGG, VMH, KEGG or MetaCyc, so a group may be only a fragment of its pathway.

1. FmnRD dependent monooxygenase  methanesulfonate (FDMO_1)
   Methanesulfonate + O2 + Flavin mononucleotide reduced -> Formaldehyde + FMN + H+ + H2O + Sulfite  (cytosol)
   Genes: WP_076001303.1

2. Sulfite reductase  NADPH2 (SULR_1), EC 1.8.1.2
   4 H+ + 3 Nicotinamide adenine dinucleotide phosphate - reduced + Sulfite -> 3 H2O + Hydrogen sulfide + 3 Nicotinamide adenine dinucleotide phosphate  (cytosol)

3. FMN dependent monooxygenase  hexanesulfonate (FDMO3_1)
   O2 + Flavin mononucleotide reduced + Hexanesulfonate -> FMN + H+ + H2O + Sulfite + Hexanal  (cytosol)
   Genes: WP_076001303.1

4. FMN dependent monooxygenase  taurine (FDMO4_1)
   O2 + Taurine + Flavin mononucleotide reduced -> FMN + H+ + H2O + Sulfite + Aminoacetaldehyde  (cytosol)
   Genes: WP_076001303.1